Tryptophan metabolism - Candidatus Viadribacter manganicus
KEGG pathway cbot00380
Organism: Candidatus Viadribacter manganicus (Prokaryotes > Bacteria > Alphaproteobacteria > Viadribacter)
The steps and any description are KEGG's general ones. This genome's genes are matched to them by orthology.
Class: Metabolism > Amino acid metabolism

Reactions:
L-Tryptophan => L-Formylkynurenine. L-Tryptophan + Oxygen <=> L-Formylkynurenine (R00678, EC 1.13.11.11). Catalysed by tryptophan 2,3-dioxygenase: ATE48_16880.
L-Formylkynurenine => L-Kynurenine. L-Formylkynurenine + H2O <=> Formate + L-Kynurenine (R01959, EC 3.5.1.9). Catalysed by arylformamidase: ATE48_08970.
5-Hydroxy-L-tryptophan => Serotonin. 5-Hydroxy-L-tryptophan <=> Serotonin + CO2 (R02701, EC 4.1.1.28). Catalysed by aromatic-L-amino-acid/L-tryptophan decarboxylase: ATE48_06025.
L-Tryptophan => Tryptamine. L-Tryptophan <=> Tryptamine + CO2 (R00685, EC 4.1.1.105, 4.1.1.28). Catalysed by aromatic-L-amino-acid/L-tryptophan decarboxylase: ATE48_06025.
3-Hydroxyanthranilate => Cinnavalininate. 2 3-Hydroxyanthranilate + 4 Oxygen <=> Cinnavalininate + 2 Superoxide + 2 Hydrogen peroxide + 2 H+ (R02670, EC 1.11.1.21). Catalysed by catalase-peroxidase: ATE48_12050.
Indole-3-acetaldehyde => Indole-3-acetate. Indole-3-acetaldehyde + NAD+ + H2O <=> Indole-3-acetate + NADH + H+ (R02678, EC 1.2.1.3). Catalysed by aldehyde dehydrogenase (NAD+): ATE48_10815.
(Indol-3-yl)acetamide => Indole-3-acetate. (Indol-3-yl)acetamide + H2O <=> Indole-3-acetate + Ammonia (R03096, EC 3.5.1.4). Catalysed by amidase: ATE48_04415, ATE48_16565.
Formylanthranilate => Anthranilate. Formylanthranilate + H2O <=> Formate + Anthranilate (R00988, EC 3.5.1.9). Catalysed by arylformamidase: ATE48_08970.
2-Oxoadipate => Glutaryl-CoA. 2-Oxoadipate + CoA + NAD+ <=> Glutaryl-CoA + CO2 + NADH + H+ (R01933, EC 1.2.1.-). Catalysed by dihydrolipoyl dehydrogenase: ATE48_00520, ATE48_09935; 2-oxoglutarate dehydrogenase E2 component (dihydrolipoamide succinyltransferase): ATE48_09965, ATE48_06635.
Crotonoyl-CoA => (S)-3-Hydroxybutanoyl-CoA. (S)-3-Hydroxybutanoyl-CoA <=> Crotonoyl-CoA + H2O (R03026, EC 4.2.1.17). Catalysed by 3-hydroxyacyl-CoA dehydrogenase / enoyl-CoA hydratase / 3-hydroxybutyryl-CoA epimerase: ATE48_15205.
(S)-3-Hydroxybutanoyl-CoA => Acetoacetyl-CoA. (S)-3-Hydroxybutanoyl-CoA + NAD+ <=> Acetoacetyl-CoA + NADH + H+ (R01975, EC 1.1.1.35). Catalysed by 3-hydroxyacyl-CoA dehydrogenase / enoyl-CoA hydratase / 3-hydroxybutyryl-CoA epimerase: ATE48_15205.
Acetoacetyl-CoA => Acetyl-CoA. 2 Acetyl-CoA <=> CoA + Acetoacetyl-CoA (R00238, EC 2.3.1.9). Catalysed by acetyl-CoA C-acetyltransferase: ATE48_12605, ATE48_12935, ATE48_04395, ATE48_17960, ATE48_04945, ATE48_15195, ATE48_02205, ATE48_02240, ATE48_02280.
5-Hydroxy-N-formylkynurenine => 5-Hydroxykynurenine. 5-Hydroxy-N-formylkynurenine + H2O <=> 5-Hydroxykynurenine + Formate (R04911, EC 3.5.1.9). Catalysed by arylformamidase: ATE48_08970.
5-Hydroxykynurenine => 5-Hydroxykynurenamine. 5-Hydroxykynurenamine + CO2 <=> 5-Hydroxykynurenine (R04909, EC 4.1.1.28). Catalysed by aromatic-L-amino-acid/L-tryptophan decarboxylase: ATE48_06025.
5-Hydroxyindoleacetaldehyde => 5-Hydroxyindoleacetate. 5-Hydroxyindoleacetaldehyde + NAD+ + H2O <=> 5-Hydroxyindoleacetate + H+ + NADH (R04903, EC 1.2.1.3). Catalysed by aldehyde dehydrogenase (NAD+): ATE48_10815.
